Primary Hyperoxaluria II, PH2 (SMP0120622, PW121878)

Organism: Mus musculus
Category: Metabolite Pathway / Disease

Description:
Primary hyperolaria type 2 (PH2) is a rare condition resulting from glyoxylate reductase/hydroxypyruvate reductase (GR/HPR) enzyme deficiency. PH2 results in calcium oxalate (also known as oxalic acid) deposits and end-stage renal disease. These deposits may cause kidney damage or failure.

Reactions:
1. Adenosine monophosphate + Acetoacetyl-CoA + Pyrophosphate => Acetyl adenylate + Adenosine triphosphate + Acetaldehyde; enzyme: Acyl-CoA synthetase family member 3, mitochondrial (Acsf3); EC 6.2.1.1; in Cytosol
2. Acetaldehyde + NAD + Water => Hydrogen Ion + Acetic acid + NADH; enzyme: Aldehyde dehydrogenase, mitochondrial (Aldh16a1); EC 1.2.1.3; in Mitochondrion
3. Adenosine triphosphate + Acetic acid <=> Acetyl adenylate + Pyrophosphate; enzyme: Acyl-CoA synthetase family member 3, mitochondrial (Acsf3); EC 6.2.1.1; in Cytoplasm
4. S-Lactoylglutathione <=> Pyruvaldehyde + Glutathione; enzyme: Lactoylglutathione lyase; EC 4.4.1.5; in Cytoplasm
5. Acetylphosphate + Water => Acetic acid + Phosphoric acid; EC 3.6.1.7; in Cytoplasm
6. Water + S-Lactoylglutathione => D-Lactic acid + Hydrogen Ion + Glutathione; EC 3.1.2.6; in Cytoplasm
7. 2 Ferricytochrome c + D-Lactic acid <=> 2 Ferrocytochrome c + 2 Hydrogen Ion + Pyruvic acid; EC 1.1.2.4; in Mitochondrion
8. Pyruvic acid + Adenosine triphosphate <=> Adenosine diphosphate + Phosphoenolpyruvic acid; enzyme: Pyruvate kinase PKLR (Pkm); EC 2.7.1.40; in Cytoplasm
9. Pyruvic acid + Hydrogen carbonate + Adenosine triphosphate => Oxalacetic acid + Adenosine diphosphate + Phosphate; enzyme: Pyruvate carboxylase, mitochondrial (Cad); EC 6.4.1.1; in Cytoplasm
10. Oxalacetic acid + Guanosine triphosphate <=> Carbon dioxide + Phosphoenolpyruvic acid + Guanosine diphosphate; enzyme: Phosphoenolpyruvate carboxykinase [GTP], mitochondrial (Pck2); EC 4.1.1.32; in Cytoplasm
11. NAD + L-Malic acid <=> Hydrogen Ion + NADH + Oxalacetic acid; enzyme: Malate dehydrogenase, cytoplasmic (Mdh1); in Cytoplasm
12. Hydrogen Ion + NADPH + Lactaldehyde => Propylene glycol + NADP; EC 1.1.1.21; in Cytoplasm
13. L-Malic acid [Mitochondrion] + NADP [Mitochondrion] <=> Carbon dioxide [Mitochondrion] + Hydrogen Ion [Cytoplasm] + Pyruvic acid [Cytoplasm] + NADPH [Mitochondrion]; enzyme: NADP-dependent malic enzyme in Cytoplasm
14. D-Lactaldehyde + NAD <=> Hydrogen Ion + Pyruvaldehyde + NADH; enzyme: D-3-phosphoglycerate dehydrogenase (Phgdh); in Cytoplasm
15. L-Lactic acid + NAD <=> Pyruvic acid + Hydrogen Ion + NADH; EC 1.1.1.27; in Cytoplasm
16. Acetoacetyl-CoA + Coenzyme A => 2 Acetyl-CoA; enzyme: Acetyl-CoA acetyltransferase, mitochondrial; EC 2.3.1.9; in Mitochondrion
17. Water + Acetyl-CoA => Coenzyme A + Acetic acid; EC 3.1.2.1; in Cytoplasm
18. Hydrogen carbonate + Adenosine triphosphate + Acetyl-CoA => Malonyl-CoA + Phosphoric acid + Adenosine diphosphate; in Cytoplasm
19. Lipoamide + Pyruvic acid => Carbon dioxide + S-Acetyldihydrolipoamide-E; enzyme: Pyruvate dehydrogenase E1 (Bckdhb); EC 1.2.4.1; in Mitochondrion
20. Coenzyme A + S-Acetyldihydrolipoamide-E => Dihydrolipoamide + Acetyl-CoA; enzyme: Pyruvate dehydrogenase protein X component, mitochondrial (Pdhx); EC 2.3.1.12; in Cytoplasm
21. NAD + Dihydrolipoamide => Lipoamide + Hydrogen Ion + NADH; enzyme: Dihydrolipoyl dehydrogenase E3 (Txnrd2); EC 1.8.1.4; in Mitochondrion

Linked pathways:
Ketone Body Metabolism (SMP0000071) via Acetoacetyl-CoA; Valine, Leucine, and Isoleucine Degradation (SMP0000032) via Pyruvic acid; Glycolysis (SMP0000040) via Phosphoenolpyruvic acid; Nicotinate and Nicotinamide Metabolism (SMP0000048) via Pyruvic acid; Citric Acid Cycle (SMP0000057) via Oxalacetic acid; Glycine and Serine Metabolism (SMP0000004) via Pyruvaldehyde; Propanoate Metabolism (SMP0000016) via Acetyl-CoA

Proteins:
Thioredoxin reductase 2, mitochondrial (Txnrd2, Q9JLT4); Phosphoenolpyruvate carboxykinase [GTP], mitochondrial (Pck2, Q8BH04); D-3-phosphoglycerate dehydrogenase (Phgdh, Q61753); Pyruvate dehydrogenase protein X component, mitochondrial (Pdhx, Q8BKZ9); 2-oxoisovalerate dehydrogenase subunit beta, mitochondrial (Bckdhb, Q6P3A8); Pyruvate kinase PKM (Pkm, Q91YI8); CAD protein (Cad, B2RQC6); Ferricytochrome c; Ferrocytochrome c; Aldehyde dehydrogenase family 16 member A1 (Aldh16a1, Q571I9); Malate dehydrogenase, cytoplasmic (Mdh1, P14152); Acyl-CoA synthetase family member 3, mitochondrial (Acsf3, Q3URE1)

Metabolites:
Acetaldehyde; Acetic acid; Acetoacetyl-CoA; Acetyl adenylate; Acetyl-CoA; Acetylphosphate; Adenosine diphosphate; Adenosine monophosphate; Adenosine triphosphate; Carbon dioxide; Coenzyme A; D-Lactaldehyde; D-Lactic acid; Dihydrolipoamide; Glutathione; Guanosine diphosphate; Guanosine triphosphate; Hydrogen Ion; Hydrogen carbonate; L-Lactic acid; L-Malic acid; Lactaldehyde; Lipoamide; Malonyl-CoA; NAD; NADH; NADP; NADPH; Oxalacetic acid; Phosphate; Phosphoenolpyruvic acid; Phosphoric acid; Propylene glycol; Pyrophosphate; Pyruvaldehyde; Pyruvic acid; S-Acetyldihydrolipoamide-E; S-Lactoylglutathione; Water

References:
PMID 20301742, PMID 8446588, PMID 15489334, PMID 17242355, PMID 3036647, PMID 3996406, PMID 3017306, PMID 7579416, PMID 21183079, PMID 10221772, PMID 16141072, PMID 16100117